# Cell wall organisation > pectin > rhamnogalacturonan I > biosynthesis > beta-1,4-galactosyltransferase

Organism: Amborella trichopoda
Source: MapMan bin assignment (PLAZA 5.0)

Genes assigned to this bin (1):
- ATR0794G071

Identifier: 21.3.2.1.3
Parent bin: Cell wall organisation > pectin > rhamnogalacturonan I > biosynthesis
